# Monobactam biosynthesis - Leuconostoc suionicum
KEGG pathway lsu00261
Organism: Leuconostoc suionicum (Prokaryotes > Bacteria > Bacilli > Leuconostoc)
Projected from a reference pathway through KEGG orthologs, so not all of it need apply to this organism.
Class: Metabolism > Biosynthesis of other secondary metabolites

[Reactions]
  L-Aspartate => 4-Phospho-L-aspartate. ATP + L-Aspartate <=> ADP + 4-Phospho-L-aspartate (R00480, EC 2.7.2.4). Catalysed by aspartate kinase: A6B45_03800.
  Pyruvate + L-Aspartate 4-semialdehyde => (2S,4S)-4-Hydroxy-2,3,4,5-tetrahydrodipicolinate. L-Aspartate 4-semialdehyde + Pyruvate <=> (2S,4S)-4-Hydroxy-2,3,4,5-tetrahydrodipicolinate + H2O (R10147, EC 4.3.3.7). Catalysed by 4-hydroxy-tetrahydrodipicolinate synthase: A6B45_03240.
  (2S,4S)-4-Hydroxy-2,3,4,5-tetrahydrodipicolinate => 2,3,4,5-Tetrahydrodipicolinate. 2,3,4,5-Tetrahydrodipicolinate + NAD+ + H2O <=> (2S,4S)-4-Hydroxy-2,3,4,5-tetrahydrodipicolinate + NADH + H+ (R04198, EC 1.17.1.8). Catalysed by 4-hydroxy-tetrahydrodipicolinate reductase: A6B45_03245.
  (2S,4S)-4-Hydroxy-2,3,4,5-tetrahydrodipicolinate => 2,3,4,5-Tetrahydrodipicolinate. 2,3,4,5-Tetrahydrodipicolinate + NADP+ + H2O <=> (2S,4S)-4-Hydroxy-2,3,4,5-tetrahydrodipicolinate + NADPH + H+ (R04199, EC 1.17.1.8). Catalysed by 4-hydroxy-tetrahydrodipicolinate reductase: A6B45_03245.

[Other genes on the map]
  A6B45_09360: aspartate-semialdehyde dehydrogenase [K00133; EC 1.2.1.11]
